Cyanoamino acid metabolism - Alteromonas pelagimontana
KEGG pathway apel00460
Organism: Alteromonas pelagimontana (Prokaryotes > Bacteria > other Gammaproteobacteria > Alteromonas)
Projected from a reference pathway through KEGG orthologs, so not all of it need apply to this organism.
Class: Metabolism > Metabolism of other amino acids

[Reactions]
- L-Asparagine => L-Aspartate. L-Asparagine + H2O <=> L-Aspartate + Ammonia (R00485, EC 3.5.1.1). Catalysed by L-asparaginase: ansA (CA267_017680); L-asparaginase / beta-aspartyl-peptidase: CA267_001050.
- 3-Cyano-L-alanine => gamma-Glutamyl-beta-cyanoalanine. 3-Cyano-L-alanine + L-Glutamate <=> gamma-Glutamyl-beta-cyanoalanine + H2O (R03970, EC 2.3.2.2). Catalysed by gamma-glutamyltranspeptidase / glutathione hydrolase: ggt (CA267_000590), ggt (CA267_006700), ggt (CA267_007210).
- 3-Aminopropiononitrile => gamma-Glutamyl-beta-aminopropiononitrile. 3-Aminopropiononitrile + L-Glutamate <=> gamma-Glutamyl-beta-aminopropiononitrile + H2O (R03971, EC 2.3.2.2). Catalysed by gamma-glutamyltranspeptidase / glutathione hydrolase: ggt.
- Dhurrin => (S)-4-Hydroxymandelonitrile. Dhurrin + H2O <=> (S)-4-Hydroxymandelonitrile + beta-D-Glucose (R10035, EC 3.2.1.21). Catalysed by beta-glucosidase: CA267_007665, CA267_008085, CA267_010320, CA267_011555; beta-glucosidase: CA267_007580.
- Glycine <=> L-Serine. 5,10-Methylenetetrahydrofolate + Glycine + H2O <=> Tetrahydrofolate + L-Serine (R00945, EC 2.1.2.1). Catalysed by glycine hydroxymethyltransferase: CA267_015795.
- Prunasin => Mandelonitrile. Prunasin + H2O <=> Mandelonitrile + D-Glucose (R02558, EC 3.2.1.21). Catalysed by beta-glucosidase: CA267_007665, CA267_008085, CA267_010320, CA267_011555; beta-glucosidase: CA267_007580.
- Amygdalin => Prunasin. Prunasin + D-Glucose <=> Amygdalin + H2O (R02985, EC 3.2.1.21). Catalysed by beta-glucosidase: CA267_007665, CA267_008085, CA267_010320, CA267_011555; beta-glucosidase: CA267_007580.
- Lotaustralin => (2R)-2-Hydroxy-2-methylbutanenitrile. Lotaustralin + H2O <=> (2R)-2-Hydroxy-2-methylbutanenitrile + beta-D-Glucose (R10039, EC 3.2.1.21). Catalysed by beta-glucosidase: CA267_007665, CA267_008085, CA267_010320, CA267_011555; beta-glucosidase: CA267_007580.
- Linamarin => Acetone cyanohydrin. Linamarin + H2O <=> Acetone cyanohydrin + beta-D-Glucose (R10040, EC 3.2.1.21). Catalysed by beta-glucosidase: CA267_007665, CA267_008085, CA267_010320, CA267_011555; beta-glucosidase: CA267_007580.

[Compounds on the reference map, across all species]
Ammonia; Glycine; L-Aspartate; L-Serine; L-Phenylalanine; L-Tyrosine; L-Cysteine; L-Asparagine; L-Valine; Glutamate; L-Isoleucine; Formamide; Mandelonitrile; Prunasin; Hydrogen cyanide; Alanine; Linamarin; 3-Cyano-L-alanine; Acetone cyanohydrin; N-Hydroxy-L-tyrosine; (E)-2-Methylpropanal oxime; (S)-4-Hydroxymandelonitrile; (E)-4-Hydroxyphenylacetaldoxime; Dhurrin; 3-Aminopropiononitrile; gamma-Glutamyl-beta-cyanoalanine; alpha-Aminopropiononitrile; gamma-Amino-gamma-cyanobutanoate; gamma-Glutamyl-beta-aminopropiononitrile; Amygdalin; Lotaustralin; N,N-Dihydroxy-L-tyrosine; Phenylacetonitrile; (Z)-Phenylacetaldehyde oxime; (2R)-2-Hydroxy-2-methylbutanenitrile; (E)-2-Methylbutanal oxime; N-Hydroxy-L-phenylalanine; (E)-Phenylacetaldoxime; N,N-Dihydroxy-L-phenylalanine; N-Hydroxy-L-isoleucine; N,N-Dihydroxy-L-isoleucine; (Z)-2-Methylbutanal oxime; N-Hydroxy-L-valine; N,N-Dihydroxy-L-valine; (Z)-2-Methylpropanal oxime

[Related pathways]
- Alanine, aspartate and glutamate metabolism; Glycine, serine and threonine metabolism; Cysteine and methionine metabolism; Valine, leucine and isoleucine biosynthesis; Tyrosine metabolism; Phenylalanine metabolism; beta-Alanine metabolism; Selenocompound metabolism; D-Amino acid metabolism; Glutathione metabolism; Nitrogen metabolism
